Nucleotide salvage pathway in Flaviflexus massiliensis SIT4
Subsystem of AGORA2 Flaviflexus massiliensis SIT4, a genome-scale metabolic model of Flaviflexus massiliensis SIT4, version 2.01. It holds 4 reactions and 5 genes.

- Adenine + 5-Phospho-alpha-D-ribose 1-diphosphate -> AMP + Diphosphate in the cytosol. Adenine Phosphoribosyltransferase (EC 2.4.2.7, 2.4.2.8), encoded by BN1241_RS11125. Rhea 16612; KEGG R00190; MetaNetX MNXR95482.
- Guanine + 5-Phospho-alpha-D-ribose 1-diphosphate -> GMP + Diphosphate in the cytosol. Guanine Phosphoribosyltransferase (EC 2.4.2.22, 2.4.2.7, 2.4.2.8), encoded by BN1241_RS05030 or BN1241_RS08330. Rhea 25427; KEGG R01229; MetaNetX MNXR100409.
- Hypoxanthine + 5-Phospho-alpha-D-ribose 1-diphosphate -> IMP + Diphosphate in the cytosol. Hypoxanthine Phosphoribosyltransferase (Hypoxanthine) (EC 2.4.2.8), encoded by BN1241_RS05030. Rhea 17976; KEGG R01132; MetaNetX MNXR100752.
- 5-Phospho-alpha-D-ribose 1-diphosphate + uracil -> Diphosphate + UMP in the cytosol. uracil phosphoribosyltransferase (EC 2.4.2.9), encoded by (BN1241_RS11310 or BN1241_RS07305) and BN1241_RS11310. KEGG R00966; MetaNetX MNXR105142.

Genes: BN1241_RS11125, BN1241_RS05030, BN1241_RS08330, BN1241_RS11310, BN1241_RS07305